# Carotenoid biosynthesis - Aquiluna borgnonia
KEGG pathway aqg00906
Organism: Aquiluna borgnonia (Prokaryotes > Bacteria > Actinomycetota > Aquiluna)
Projected from a reference pathway through KEGG orthologs, so not all of it need apply to this organism.
Class: Metabolism > Metabolism of terpenoids and polyketides

Reactions
Geranylgeranyl diphosphate => Prephytoene diphosphate. 2 Geranylgeranyl diphosphate <=> Diphosphate + Prephytoene diphosphate (R02065, EC 2.5.1.32). Catalysed by 15-cis-phytoene synthase: HRU87_05220.
Prephytoene diphosphate => 15-cis-Phytoene. Prephytoene diphosphate <=> Diphosphate + 15-cis-Phytoene (R04218, EC 2.5.1.32). Catalysed by 15-cis-phytoene synthase: HRU87_05220.
Prephytoene diphosphate => 15-cis-Phytoene. Prephytoene diphosphate <=> all-trans-Phytoene + Diphosphate (R07270, EC 2.5.1.32). Catalysed by 15-cis-phytoene synthase: HRU87_05220.
